A KEGG organism pathway
Organism: Hibiscus syriacus (Rose-of-Sharon) (Eukaryotes > Plants > Eudicots > Mallow family)
Genes are placed on KEGG's reference pathway by orthology. The organism may not use every step.

Reaction sequence 1:
1. Propanoyl-CoA <=> Propenoyl-CoA. Propanoyl-CoA + Oxygen <=> Propenoyl-CoA + Hydrogen peroxide (R12356, EC 1.3.3.6). Catalysed by acyl-CoA oxidase: 120119876, 120132742, 120140570, 120154202, 120160551, 120171331, 120186518, 120186520, 120186799, 120186986, 120192172, 120195172, 120200152, 120204534, 120206718, 120207076, 120212555, 120214064.
2. Propenoyl-CoA <=> 3-Hydroxypropionyl-CoA. 3-Hydroxypropionyl-CoA <=> Propenoyl-CoA + H2O (R03045, EC 4.2.1.17). Catalysed by enoyl-CoA hydratase: 120156022, 120191309, 120203092.
3. 3-Hydroxypropionyl-CoA => 3-Hydroxypropanoate. 3-Hydroxypropanoate + CoA <=> 3-Hydroxypropionyl-CoA + H2O (R03158, EC 3.1.2.4). Catalysed by 3-hydroxyisobutyryl-CoA hydrolase: 120132985, 120139159, 120145219, 120150055, 120154042, 120166268, 120177481, 120177662, 120196634.
4. 3-Hydroxypropanoate <=> 3-Oxopropanoate. 3-Hydroxypropanoate + NAD+ <=> 3-Oxopropanoate + NADH + H+ (R01608, EC 1.1.1.59). Catalysed by 3-hydroxyisobutyrate/3-hydroxypropionate dehydrogenase: 120138729.
5. 3-Oxopropanoate => Acetyl-CoA. 3-Oxopropanoate + CoA + NAD+ <=> Acetyl-CoA + CO2 + NADH + H+ (R00705, EC 1.2.1.18, 1.2.1.27). Catalysed by malonate-semialdehyde dehydrogenase (acetylating) / methylmalonate-semialdehyde dehydrogenase: 120171745, 120175472, 120214902. Alternatively: 3-Oxopropanoate + CoA + NADP+ <=> Acetyl-CoA + CO2 + NADPH + H+ (R00706, EC 1.2.1.18). Catalysed by malonate-semialdehyde dehydrogenase (acetylating) / methylmalonate-semialdehyde dehydrogenase: 120171745, 120175472, 120214902.

Further reactions:
  (2S,3R)-3-Hydroxybutane-1,2,3-tricarboxylate <=> Succinate. (2S,3R)-3-Hydroxybutane-1,2,3-tricarboxylate <=> Pyruvate + Succinate (R00409, EC 4.1.3.30). Catalysed by isocitrate/methylisocitrate lyase: 120125143, 120134586, 120145047, 120200399.
  Propanoyl-CoA <=> Propionyladenylate. Propionyladenylate + CoA <=> AMP + Propanoyl-CoA (R00926, EC 6.2.1.1). Catalysed by acetyl-CoA synthetase: 120195782, 120196116, 120204807.
  Propionyladenylate <=> Propanoate. ATP + Propanoate <=> Diphosphate + Propionyladenylate (R01354, EC 6.2.1.1). Catalysed by acetyl-CoA synthetase: 120195782, 120196116, 120204807.
  Thiamin diphosphate + 2-Oxobutanoate => 2-(alpha-Hydroxypropyl)thiamine diphosphate. 2-Oxobutanoate + Thiamin diphosphate <=> 2-(alpha-Hydroxypropyl)thiamine diphosphate + CO2 (R10996, EC 1.2.4.4). Catalysed by 2-oxoisovalerate dehydrogenase E1 component subunit alpha: 120130052, 120194872, 120195628, 120207104; 2-oxoisovalerate dehydrogenase E1 component subunit beta: 120168199, 120216729.
  2-(alpha-Hydroxypropyl)thiamine diphosphate + Enzyme N6-(lipoyl)lysine <=> Enzyme N6-(S-propyldihydrolipoyl)lysine + Thiamin diphosphate (R10997, EC 1.2.4.4). Catalysed by 2-oxoisovalerate dehydrogenase E1 component subunit alpha: 120130052, 120194872, 120195628, 120207104; 2-oxoisovalerate dehydrogenase E1 component subunit beta: 120168199, 120216729.
  Enzyme N6-(dihydrolipoyl)lysine => Enzyme N6-(lipoyl)lysine. Enzyme N6-(dihydrolipoyl)lysine + NAD+ <=> Enzyme N6-(lipoyl)lysine + NADH + H+ (R07618, EC 1.8.1.4). Catalysed by dihydrolipoyl dehydrogenase: 120114971, 120152579, 120158583, 120178536, 120188461, 120198870, 120213885.
  Acetyl-CoA => Malonyl-CoA. ATP + Acetyl-CoA + HCO3- <=> ADP + Orthophosphate + Malonyl-CoA (R00742, EC 6.4.1.2). Catalysed by acetyl-CoA carboxylase, biotin carboxylase subunit: 120161986, 120192718; acetyl-CoA carboxylase carboxyl transferase subunit alpha: 120116732, 120142387, 120151015, 120162678; acetyl-CoA carboxylase carboxyl transferase subunit beta: accD (24143715); acetyl-CoA carboxylase biotin carboxyl carrier protein: 120119812, 120138417, 120140189, 120162868, 120195887, 120199947, 120203790, 120217873; acetyl-CoA carboxylase / biotin carboxylase 1: 120146115, 120160941.
  Malonyl-CoA => Acetyl-CoA. Malonyl-CoA <=> Acetyl-CoA + CO2 (R00233, EC 4.1.1.9). Catalysed by malonyl-CoA decarboxylase: 120127416, 120170629, 120206102.
  (S)-Methylmalonate semialdehyde => Propanoyl-CoA. (S)-Methylmalonate semialdehyde + CoA + NAD+ <=> Propanoyl-CoA + CO2 + NADH + H+ (R00935, EC 1.2.1.27). Catalysed by malonate-semialdehyde dehydrogenase (acetylating) / methylmalonate-semialdehyde dehydrogenase: 120171745, 120175472, 120214902.
  Succinate <=> Succinyl-CoA. GTP + Succinate + CoA <=> GDP + Orthophosphate + Succinyl-CoA (R00432, EC 6.2.1.4). Catalysed by succinyl-CoA synthetase alpha subunit: 120132042, 120134010, 120149563, 120163742, 120215006; succinyl-CoA synthetase beta subunit: 120133221, 120166137, 120166138, 120167730, 120167732.
  2-Hydroxybutanoic acid <=> 2-Oxobutanoate. 2-Hydroxybutanoic acid + NAD+ <=> 2-Oxobutanoate + NADH + H+ (R01000, EC 1.1.1.27). Catalysed by L-lactate dehydrogenase: 120117416, 120187046.

This pathway is Propanoate metabolism - Hibiscus syriacus (Rose-of-Sharon).
KEGG pathway hsyr00640
Class: Metabolism > Carbohydrate metabolism
